Pathway: Homologous recombination - Bradyrhizobium yuanmingense CB1024
KEGG pathway byu03440
Organism: Bradyrhizobium yuanmingense CB1024 (Prokaryotes > Bacteria > Alphaproteobacteria > Hyphomicrobiales)
Projected from a reference pathway through KEGG orthologs, so not all of it need apply to this organism.
Only part of this genome's gene assignments is listed here.
Class: Genetic Information Processing > Replication and repair

[Genes]
* ruvC (N2605_29420): crossover junction endodeoxyribonuclease RuvC [K01159; EC 3.1.21.10]
* polA (N2605_01375): DNA polymerase I [K02335; EC 2.7.7.7]
* dnaE (N2605_18465): DNA polymerase III subunit alpha [K02337; EC 2.7.7.7]
* dnaN (N2605_33820): DNA polymerase III subunit beta [K02338; EC 2.7.7.7]
* dnaQ (N2605_34665): DNA polymerase III subunit epsilon [K02342; EC 2.7.7.7]
* recA (N2605_22505): recombination protein RecA [K03553]
* recO (N2605_19320): DNA repair protein RecO (recombination protein O) [K03584]
* recN (N2605_08350): DNA repair protein RecN (Recombination protein N) [K03631]
* recG (N2605_17405): ATP-dependent DNA helicase RecG [K03655; EC 5.6.2.4]
